MapMan bin: Protein biosynthesis > translation initiation > mRNA loading
Species: Amborella trichopoda
Database: MapMan bin assignment (PLAZA 5.0)
Identifier: 17.4.2
Parent bin: Protein biosynthesis > translation initiation
Child terms with annotated genes: Protein biosynthesis > translation initiation > mRNA loading > mRNA unwinding factor (eIF4A) (1); Protein biosynthesis > translation initiation > mRNA loading > mRNA unwinding factor (eIF4B) (1); Protein biosynthesis > translation initiation > mRNA loading > eIF4F mRNA unwinding complex (2); Protein biosynthesis > translation initiation > mRNA loading > eIF-iso4F unwinding complex (2); Protein biosynthesis > translation initiation > mRNA loading > mRNA poly-A-tail binding factor (PABP) (3); Protein biosynthesis > translation initiation > mRNA loading > RNA-cap-binding factor (4EHP) (1)

Protein biosynthesis > translation initiation > mRNA loading > mRNA unwinding factor (eIF4A) (1):
ATR0789G034

Protein biosynthesis > translation initiation > mRNA loading > mRNA unwinding factor (eIF4B) (1):
ATR0081G059

Protein biosynthesis > translation initiation > mRNA loading > eIF4F mRNA unwinding complex (2):
- ATR0665G061
- ATR0763G096

Protein biosynthesis > translation initiation > mRNA loading > eIF-iso4F unwinding complex (2):
ATR0680G389, ATR0736G056

Protein biosynthesis > translation initiation > mRNA loading > mRNA poly-A-tail binding factor (PABP) (3):
- ATR1120G084
- ATR0665G573
- ATR0724G101

Protein biosynthesis > translation initiation > mRNA loading > RNA-cap-binding factor (4EHP) (1):
- ATR0737G051
